LPS lipid A biosynthesis in Cetobacterium ceti

Class: Bacterial outer membrane biogenesis. Proteins placed by automatic annotation (unreviewed entries).

Member: glucosamine-1-phosphate N-acetyltransferase (EC 2.3.1.157); UDP-N-acetylglucosamine diphosphorylase (EC 2.7.7.23). Genes: glmU (SAMN02745174_01641, A0A1T4NTB0)
  alpha-D-glucosamine 1-phosphate + acetyl-CoA = N-acetyl-alpha-D-glucosamine 1-phosphate + CoA + H(+) [RHEA:13725]
  N-acetyl-alpha-D-glucosamine 1-phosphate + UTP + H(+) = UDP-N-acetyl-alpha-D-glucosamine + diphosphate [RHEA:13509]
Member: UDP-3-O-(3-hydroxymyristoyl)glucosamine N-acyltransferase (EC 2.3.1.191). Genes: lpxD (SAMN02745174_00171, A0A1T4JXW6)
  a UDP-3-O-[(3R)-3-hydroxyacyl]-alpha-D-glucosamine + a (3R)-hydroxyacyl-[ACP] = a UDP-2-N,3-O-bis[(3R)-3-hydroxyacyl]-alpha-D-glucosamine + holo-[ACP] + H(+) [RHEA:53836]
